# Phytohormone action > brassinosteroid > perception and signal transduction > receptor complex > signalling protein kinase (BSK)

Organism: Petunia axillaris
Source: MapMan bin assignment (PLAZA 5.0)

Genes assigned to this bin (8):
Peaxi162Scf01144g00010, Peaxi162Scf00400g00039, Peaxi162Scf01058g00159, Peaxi162Scf01343g00148, Peaxi162Scf01481g00034, Peaxi162Scf00004g04414, Peaxi162Scf00009g03018, Peaxi162Scf01302g00038

Identifier: 11.3.2.1.4
Parent bin: Phytohormone action > brassinosteroid > perception and signal transduction > receptor complex
